L-proline degradation into L-glutamate in Planosporangium mesophilum

Class: Amino-acid degradation. Proteins placed by automatic annotation (unreviewed entries).

Sub-pathway: L-glutamate from L-proline
Step 1 of 2: proline dehydrogenase (EC 1.5.5.2). Genes: putA_1 (Pme01_09420, A0A8J3TH27)
  L-proline + a quinone = (S)-1-pyrroline-5-carboxylate + a quinol + H(+) [RHEA:23784]
Step 2 of 2: L-glutamate gamma-semialdehyde dehydrogenase (EC 1.2.1.88). Genes: putA_2 (Pme01_31800, A0A8J3X488)
  L-glutamate 5-semialdehyde + NAD(+) + H2O = L-glutamate + NADH + 2 H(+) [RHEA:30235]
